Glycogen biosynthesis in Metarhizium rileyi

Class: Glycan biosynthesis. Proteins placed by automatic annotation (unreviewed entries).

Member: glycogen(starch) synthase (EC 2.4.1.11). Genes: NOR_05911 (A0A167BRX3)
  [(1->4)-alpha-D-glucosyl](n) + UDP-alpha-D-glucose = [(1->4)-alpha-D-glucosyl](n+1) + UDP + H(+) [RHEA:18549]
Member: H(+)-transporting two-sector ATPase (EC 7.1.2.2). Genes: NOR_04073 (A0A167ESL6)
  ATP + H2O + 4 H(+)(in) = ADP + phosphate + 5 H(+)(out) [RHEA:57720]
